A KEGG organism pathway
Organism: Cyanobacterium aponinum (Prokaryotes > Bacteria > Cyanobacteriota > Cyanobacterium)
The steps and any description are KEGG's general ones. This genome's genes are matched to them by orthology.

[Reaction sequence 1 (genes listed for only part of it)]
1) Formaldehyde => Glycerone. Reaction R01440. No gene is listed for this step.
2) Glycerone => Glycerone phosphate. Reaction R01011. No gene is listed for this step.
3) Glycerone phosphate <=> D-Fructose 1,6-bisphosphate. D-Fructose 1,6-bisphosphate <=> Glycerone phosphate + D-Glyceraldehyde 3-phosphate (R01068, EC 4.1.2.13). Catalysed by fructose-bisphosphate aldolase, class II: Cyan10605_3023.
4) D-Fructose 1,6-bisphosphate => D-Fructose 6-phosphate. D-Fructose 1,6-bisphosphate + H2O <=> D-Fructose 6-phosphate + Orthophosphate (R00762, EC 3.1.3.11). Catalysed by fructose-1,6-bisphosphatase I: Cyan10605_2809; fructose-1,6-bisphosphatase II / sedoheptulose-1,7-bisphosphatase: Cyan10605_0713.

[Further reactions]
  Glycine => L-Serine. 5,10-Methylenetetrahydrofolate + Glycine + H2O <=> Tetrahydrofolate + L-Serine (R00945, EC 2.1.2.1). Catalysed by glycine hydroxymethyltransferase: Cyan10605_3185.
  2-Phospho-D-glycerate <=> Phosphoenolpyruvate. 2-Phospho-D-glycerate <=> Phosphoenolpyruvate + H2O (R00658, EC 4.2.1.11). Catalysed by enolase 1/2/3: Cyan10605_1314.
  Phosphoenolpyruvate => Oxaloacetate. Orthophosphate + Oxaloacetate <=> H2O + Phosphoenolpyruvate + CO2 (R00345, EC 4.1.1.31). Catalysed by phosphoenolpyruvate carboxylase: Cyan10605_2593.
  Coenzyme M 7-mercaptoheptanoylthreonine-phosphate heterodisulfide => Coenzyme B + Coenzyme M. Coenzyme B + Coenzyme M + 2 Oxidized ferredoxin <=> Coenzyme M 7-mercaptoheptanoylthreonine-phosphate heterodisulfide + 2 Reduced ferredoxin + 2 H+ (R11931, EC 1.8.7.3). Catalysed by heterodisulfide reductase subunit B2: Cyan10605_2788; heterodisulfide reductase subunit C2: Cyan10605_2789.
  Coenzyme M 7-mercaptoheptanoylthreonine-phosphate heterodisulfide => Coenzyme B + Coenzyme M. Coenzyme B + Coenzyme M + 2 Coenzyme F420 + 2 Reduced ferredoxin + 2 H+ <=> Coenzyme M 7-mercaptoheptanoylthreonine-phosphate heterodisulfide + 2 Reduced coenzyme F420 + 2 Oxidized ferredoxin (R11928, EC 1.8.98.4). Catalysed by heterodisulfide reductase subunit B2: Cyan10605_2788; heterodisulfide reductase subunit C2: Cyan10605_2789.
  Coenzyme M 7-mercaptoheptanoylthreonine-phosphate heterodisulfide => Coenzyme B + Coenzyme M. Coenzyme B + Coenzyme M + 2 Reduced ferredoxin + 2 H+ <=> Coenzyme M 7-mercaptoheptanoylthreonine-phosphate heterodisulfide + 2 Oxidized ferredoxin + 2 Hydrogen (R11943, EC 1.8.98.5). Catalysed by heterodisulfide reductase subunit B2: Cyan10605_2788; heterodisulfide reductase subunit C2: Cyan10605_2789.
  Coenzyme M 7-mercaptoheptanoylthreonine-phosphate heterodisulfide => Coenzyme B + Coenzyme M. Coenzyme B + Coenzyme M + 2 Reduced ferredoxin + 2 CO2 + 2 H+ <=> Coenzyme M 7-mercaptoheptanoylthreonine-phosphate heterodisulfide + 2 Oxidized ferredoxin + 2 Formate (R11944, EC 1.8.98.6). Catalysed by heterodisulfide reductase subunit B2: Cyan10605_2788; heterodisulfide reductase subunit C2: Cyan10605_2789.
  Acetate <=> Acetyl phosphate. ATP + Acetate <=> ADP + Acetyl phosphate (R00315, EC 2.7.2.1). Catalysed by acetate kinase: Cyan10605_1703.
  Acetate <=> Acetyl-CoA. ATP + Acetate + CoA <=> AMP + Diphosphate + Acetyl-CoA (R00235, EC 6.2.1.1). Catalysed by acetyl-CoA synthetase: Cyan10605_1601.
  5-Amino-6-(1-D-ribitylamino)uracil => 5-Amino-5-(4-hydroxybenzyl)-6-(D-ribitylimino)-5,6-dihydrouracil. 5-Amino-6-(1-D-ribitylamino)uracil + L-Tyrosine + S-Adenosyl-L-methionine <=> 5-Amino-5-(4-hydroxybenzyl)-6-(D-ribitylimino)-5,6-dihydrouracil + Iminoglycine + L-Methionine + 5'-Deoxyadenosine (R12161, EC 2.5.1.147). Catalysed by 5-amino-6-(D-ribitylamino)uracil---L-tyrosine 4-hydroxyphenyl transferase: Cyan10605_1120.
  5-Amino-5-(4-hydroxybenzyl)-6-(D-ribitylimino)-5,6-dihydrouracil => 7,8-Didemethyl-8-hydroxy-5-deazariboflavin. 5-Amino-5-(4-hydroxybenzyl)-6-(D-ribitylimino)-5,6-dihydrouracil + S-Adenosyl-L-methionine <=> 7,8-Didemethyl-8-hydroxy-5-deazariboflavin + Ammonia + L-Methionine + 5'-Deoxyadenosine (R12162, EC 4.3.1.32). Catalysed by 7,8-didemethyl-8-hydroxy-5-deazariboflavin synthase: Cyan10605_2647.
  (2R)-O-Phospho-3-sulfolactate => (2R)-3-Sulfolactate. (2R)-O-Phospho-3-sulfolactate + H2O <=> (2R)-3-Sulfolactate + Orthophosphate (R05789, EC 3.1.3.71). Catalysed by 2-phosphosulfolactate phosphatase: Cyan10605_0186.
  D-Fructose 6-phosphate => D-Fructose 1,6-bisphosphate. ATP + D-Fructose 6-phosphate <=> ADP + D-Fructose 1,6-bisphosphate (R00756, EC 2.7.1.11). Catalysed by ATP-dependent phosphofructokinase / diphosphate-dependent phosphofructokinase: Cyan10605_2678.
  3-Phospho-D-glycerate => 3-Phosphonooxypyruvate. 3-Phospho-D-glycerate + NAD+ <=> 3-Phosphonooxypyruvate + NADH + H+ (R01513, EC 1.1.1.95). Catalysed by D-3-phosphoglycerate dehydrogenase / 2-oxoglutarate reductase: Cyan10605_1617.
  L-Serine => 5,10-Methylenetetrahydromethanopterin. L-Serine + 5,6,7,8-Tetrahydromethanopterin <=> 5,10-Methylenetetrahydromethanopterin + Glycine + H2O (R09099, EC 2.1.2.1). Catalysed by glycine hydroxymethyltransferase: Cyan10605_3185.
  2-Phospho-D-glycerate <=> 3-Phospho-D-glycerate (R01518, EC 5.4.2.12). Catalysed by 2,3-bisphosphoglycerate-independent phosphoglycerate mutase: Cyan10605_0185.
  Pyruvate => Phosphoenolpyruvate. ATP + Pyruvate + H2O <=> AMP + Phosphoenolpyruvate + Orthophosphate (R00199, EC 2.7.9.2). Catalysed by pyruvate, water dikinase: Cyan10605_2439, Cyan10605_3245.
  S-(Hydroxymethyl)glutathione => S-Formylglutathione. S-(Hydroxymethyl)glutathione + NAD+ <=> S-Formylglutathione + NADH + H+ (R06983, EC 1.1.1.284). Catalysed by S-(hydroxymethyl)glutathione dehydrogenase / alcohol dehydrogenase: Cyan10605_2115.

This pathway is Methane metabolism - Cyanobacterium aponinum.
KEGG pathway can00680
Class: Metabolism > Energy metabolism
